Pentose phosphate pathway in Priestia aryabhattai K13

Genome GCF_002688605.1 (Bacilli); 8 of 8 orthologous groups present.

- Zwf, Glucose-6-phosphate dehydrogenase (COG0364; EC 1.1.1.49): CR091_RS07585 (WP_081732887.1, 504 aa), CR091_RS09415 (WP_049164198.1, 499 aa), CR091_RS16160 (WP_099331145.1, 500 aa), CR091_RS25565 (WP_013085508.1, 500 aa)
  D-glucose 6-phosphate + NADP(+) = 6-phospho-D-glucono-1,5-lactone + NADPH + H(+)
- Pgl, 6-phosphogluconolactonase (COG0363; EC 3.1.1.31): CR091_RS05855 (WP_033578330.1, 245 aa)
  6-phospho-D-glucono-1,5-lactone + H2O = 6-phospho-D-gluconate + H(+)
- Gnd, 6-phosphogluconate dehydrogenase (COG0362; EC 1.1.1.44): CR091_RS25570 (WP_013059861.1, 470 aa)
  6-phospho-D-gluconate + NADP(+) = D-ribulose 5-phosphate + CO2 + NADPH
- Rpe, Ribulose-5-phosphate 3-epimerase (COG0036; EC 5.1.3.1): CR091_RS20665 (WP_013058916.1, 218 aa)
  D-ribulose 5-phosphate = D-xylulose 5-phosphate
- RpiA, Ribose 5-phosphate isomerase A (COG0120; EC 5.3.1.6): CR091_RS05160 (WP_028412258.1, 222 aa)
  aldehydo-D-ribose 5-phosphate = D-ribulose 5-phosphate
- RpiB, Ribose 5-phosphate isomerase B (COG0698; EC 5.3.1.6): CR091_RS08075 (WP_099330801.1, 154 aa), CR091_RS25325 (WP_028411981.1, 153 aa)
  aldehydo-D-ribose 5-phosphate = D-ribulose 5-phosphate
- TktA, Transketolase (COG0021; EC 2.2.1.1): CR091_RS16155 (WP_098112361.1, 664 aa), CR091_RS19925 (WP_013058774.1, 668 aa)
  D-sedoheptulose 7-phosphate + D-glyceraldehyde 3-phosphate = aldehydo-D-ribose 5-phosphate + D-xylulose 5-phosphate
- TalB, Transaldolase (COG0176; EC 2.2.1.2): CR091_RS09045 (WP_098196385.1, 222 aa), CR091_RS11535 (WP_099330991.1, 222 aa), CR091_RS16145 (WP_013083988.1, 222 aa), CR091_RS17925 (WP_048019356.1, 226 aa), CR091_RS25385 (WP_013059825.1, 214 aa)
  D-sedoheptulose 7-phosphate + D-glyceraldehyde 3-phosphate = D-erythrose 4-phosphate + beta-D-fructose 6-phosphate
